EMBL GEMs Xenorhabdus hominickii ANU1: Cell Envelope Biosynthesis
Organism: Xenorhabdus hominickii ANU1
125 reactions and 49 genes.
The model file names no subsystems; reactions are grouped by the subsystem or pathway that their identifiers have in BiGG, VMH, KEGG or MetaCyc, so a group may be only a fragment of its pathway.

- Acetoacetyl-ACP + H+ + Nicotinamide adenine dinucleotide phosphate - reduced <-> (3R)-3-Hydroxyacyl-[acyl-carrier protein] + Nicotinamide adenine dinucleotide phosphate in the cytosol. 3-oxoacyl-[acyl-carrier-protein] reductase (n-C4:0) (EC 1.1.1.100), encoded by WP_069316191.1 or WP_069316679.1 or WP_069318362.1.
- (3R)-3-Hydroxyacyl-[acyl-carrier protein] -> But-2-enoyl-[acyl-carrier protein] + H2O in the cytosol. 3-hydroxyacyl-[acyl-carrier-protein] dehydratase (n-C4:0) (EC 4.2.1.58), encoded by WP_069316355.1 or WP_069317841.1 or WP_069317974.1.
- But-2-enoyl-[acyl-carrier protein] + H+ + Nicotinamide adenine dinucleotide - reduced -> Butyryl-ACP (n-C4:0ACP) + Nicotinamide adenine dinucleotide in the cytosol. Enoyl-[acyl-carrier-protein] reductase (NADH) (n-C4:0) (EC 2.3.1.-), encoded by WP_069316020.1.
- Butyryl-ACP (n-C4:0ACP) + H+ + Malonyl-[acyl-carrier protein] -> 3-Oxohexanoyl-[acyl-carrier protein] + Acyl carrier protein + CO2 in the cytosol. 3-oxoacyl-[acyl-carrier-protein] synthase (n-C6:0) (EC 2.3.1.86), encoded by WP_069315146.1 or WP_069316190.1 or WP_069317135.1 or WP_069317833.1 or WP_069317836.1.
- 3-Oxohexanoyl-[acyl-carrier protein] + H+ + Nicotinamide adenine dinucleotide phosphate - reduced <-> (R)-3-Hydroxyhexanoyl-[acyl-carrier protein] + Nicotinamide adenine dinucleotide phosphate in the cytosol. 3-oxoacyl-[acyl-carrier-protein] reductase (n-C6:0) (EC 2.3.1.86), encoded by WP_069316191.1 or WP_069316679.1 or WP_069318362.1.
- (R)-3-Hydroxyhexanoyl-[acyl-carrier protein] -> H2O + Trans-Hex-2-enoyl-[acyl-carrier protein] in the cytosol. 3-hydroxyacyl-[acyl-carrier-protein] dehydratase (n-C6:0) (EC 4.2.1.59), encoded by WP_069316355.1 or WP_069317841.1 or WP_069317974.1.
- H+ + Nicotinamide adenine dinucleotide - reduced + Trans-Hex-2-enoyl-[acyl-carrier protein] -> Hexanoyl-ACP (n-C6:0ACP) + Nicotinamide adenine dinucleotide in the cytosol. Enoyl-[acyl-carrier-protein] reductase (NADH) (n-C6:0) (EC 2.3.1.-), encoded by WP_069316020.1.
- H+ + Hexanoyl-ACP (n-C6:0ACP) + Malonyl-[acyl-carrier protein] -> 3-Oxooctanoyl-[acyl-carrier protein] + Acyl carrier protein + CO2 in the cytosol. 3-oxoacyl-[acyl-carrier-protein] synthase (n-C8:0) (EC 2.3.1.86), encoded by WP_069315146.1 or WP_069316190.1 or WP_069317135.1 or WP_069317833.1 or WP_069317836.1.
- 3-Oxooctanoyl-[acyl-carrier protein] + H+ + Nicotinamide adenine dinucleotide phosphate - reduced <-> (R)-3-Hydroxyoctanoyl-[acyl-carrier protein] + Nicotinamide adenine dinucleotide phosphate in the cytosol. 3-oxoacyl-[acyl-carrier-protein] reductase (n-C8:0) (EC 2.3.1.86), encoded by WP_069316191.1 or WP_069316679.1 or WP_069318362.1.
- (R)-3-Hydroxyoctanoyl-[acyl-carrier protein] -> H2O + Trans-Oct-2-enoyl-[acyl-carrier protein] in the cytosol. 3-hydroxyacyl-[acyl-carrier-protein] dehydratase (n-C8:0) (EC 4.2.1.59), encoded by WP_069316355.1 or WP_069317841.1 or WP_069317974.1.
- H+ + Nicotinamide adenine dinucleotide - reduced + Trans-Oct-2-enoyl-[acyl-carrier protein] -> Nicotinamide adenine dinucleotide + Octanoyl-ACP (n-C8:0ACP) in the cytosol. Enoyl-[acyl-carrier-protein] reductase (NADH) (n-C8:0) (EC 2.3.1.-), encoded by WP_069316020.1.
- H+ + Malonyl-[acyl-carrier protein] + Octanoyl-ACP (n-C8:0ACP) -> 3-Oxodecanoyl-[acyl-carrier protein] + Acyl carrier protein + CO2 in the cytosol. 3-oxoacyl-[acyl-carrier-protein] synthase (n-C10:0) (EC 2.3.1.86), encoded by WP_069315146.1 or WP_069316190.1 or WP_069317135.1 or WP_069317833.1 or WP_069317836.1.
- 3-Oxodecanoyl-[acyl-carrier protein] + H+ + Nicotinamide adenine dinucleotide phosphate - reduced <-> (R)-3-Hydroxydecanoyl-[acyl-carrier protein] + Nicotinamide adenine dinucleotide phosphate in the cytosol. 3-oxoacyl-[acyl-carrier-protein] reductase (n-C10:0) (EC 2.3.1.86), encoded by WP_069316191.1 or WP_069316679.1 or WP_069318362.1.
- (R)-3-Hydroxydecanoyl-[acyl-carrier protein] -> H2O + Trans-Dec-2-enoyl-[acyl-carrier protein] in the cytosol. 3-hydroxyacyl-[acyl-carrier-protein] dehydratase (n-C10:0) (EC 4.2.1.59), encoded by WP_069316355.1 or WP_069317841.1 or WP_069317974.1.
- H+ + Nicotinamide adenine dinucleotide - reduced + Trans-Dec-2-enoyl-[acyl-carrier protein] -> Decanoyl-ACP (n-C10:0ACP) + Nicotinamide adenine dinucleotide in the cytosol. Enoyl-[acyl-carrier-protein] reductase (NADH) (n-C10:0) (EC 2.3.1.-), encoded by WP_069316020.1.
- Decanoyl-ACP (n-C10:0ACP) + H+ + Malonyl-[acyl-carrier protein] -> 3-Oxododecanoyl-[acyl-carrier protein] + Acyl carrier protein + CO2 in the cytosol. 3-oxoacyl-[acyl-carrier-protein] synthase (n-C12:0) (EC 2.3.1.86), encoded by WP_069315146.1 or WP_069316190.1 or WP_069317135.1 or WP_069317833.1 or WP_069317836.1.
- 3-Oxododecanoyl-[acyl-carrier protein] + H+ + Nicotinamide adenine dinucleotide phosphate - reduced <-> (R)-3-Hydroxydodecanoyl-[acyl-carrier protein] + Nicotinamide adenine dinucleotide phosphate in the cytosol. 3-oxoacyl-[acyl-carrier-protein] reductase (n-C12:0) (EC 2.3.1.86), encoded by WP_069316191.1 or WP_069316679.1 or WP_069318362.1.
- (R)-3-Hydroxydodecanoyl-[acyl-carrier protein] -> H2O + Trans-Dodec-2-enoyl-[acyl-carrier protein] in the cytosol. 3-hydroxyacyl-[acyl-carrier-protein] dehydratase (n-C12:0) (EC 4.2.1.59), encoded by WP_069316355.1 or WP_069317841.1 or WP_069317974.1.
- H+ + Nicotinamide adenine dinucleotide - reduced + Trans-Dodec-2-enoyl-[acyl-carrier protein] -> Dodecanoyl-ACP (n-C12:0ACP) + Nicotinamide adenine dinucleotide in the cytosol. Enoyl-[acyl-carrier-protein] reductase (NADH) (n-C12:0) (EC 2.3.1.-), encoded by WP_069316020.1.
- Dodecanoyl-ACP (n-C12:0ACP) + H+ + Malonyl-[acyl-carrier protein] -> 3-Oxotetradecanoyl-[acyl-carrier protein] + Acyl carrier protein + CO2 in the cytosol. 3-oxoacyl-[acyl-carrier-protein] synthase (n-C14:0) (EC 2.3.1.86), encoded by WP_069315146.1 or WP_069316190.1 or WP_069317135.1 or WP_069317833.1 or WP_069317836.1.
- 3-Oxotetradecanoyl-[acyl-carrier protein] + H+ + Nicotinamide adenine dinucleotide phosphate - reduced <-> (R)-3-Hydroxytetradecanoyl-[acyl-carrier protein] + Nicotinamide adenine dinucleotide phosphate in the cytosol. 3-oxoacyl-[acyl-carrier-protein] reductase (n-C14:0) (EC 2.3.1.86), encoded by WP_069316191.1 or WP_069316679.1 or WP_069318362.1.
- (R)-3-Hydroxytetradecanoyl-[acyl-carrier protein] -> H2O + Trans-Tetradec-2-enoyl-[acyl-carrier protein] in the cytosol. 3-hydroxyacyl-[acyl-carrier-protein] dehydratase (n-C14:0) (EC 4.2.1.59), encoded by WP_069316355.1 or WP_069317841.1 or WP_069317974.1.
- H+ + Nicotinamide adenine dinucleotide - reduced + Trans-Tetradec-2-enoyl-[acyl-carrier protein] -> Myristoyl-ACP (n-C14:0ACP) + Nicotinamide adenine dinucleotide in the cytosol. Enoyl-[acyl-carrier-protein] reductase (NADH) (n-C14:0) (EC 2.3.1.-), encoded by WP_069316020.1.
- H+ + Malonyl-[acyl-carrier protein] + Myristoyl-ACP (n-C14:0ACP) -> 3-Oxohexadecanoyl-[acyl-carrier protein] + Acyl carrier protein + CO2 in the cytosol. 3-oxoacyl-[acyl-carrier-protein] synthase (n-C16:0) (EC 2.3.1.86), encoded by WP_069315146.1 or WP_069316190.1 or WP_069317135.1 or WP_069317833.1 or WP_069317836.1.
- 3-Oxohexadecanoyl-[acyl-carrier protein] + H+ + Nicotinamide adenine dinucleotide phosphate - reduced <-> R-3-hydroxypalmitoyl-[acyl-carrier protein] + Nicotinamide adenine dinucleotide phosphate in the cytosol. 3-oxoacyl-[acyl-carrier-protein] reductase (n-C16:0) (EC 2.3.1.86), encoded by WP_069316191.1 or WP_069316679.1 or WP_069318362.1.
- R-3-hydroxypalmitoyl-[acyl-carrier protein] -> H2O + Trans-Hexadec-2-enoyl-[acyl-carrier protein] in the cytosol. 3-hydroxyacyl-[acyl-carrier-protein] dehydratase (n-C16:0) (EC 4.2.1.59), encoded by WP_069316355.1 or WP_069317841.1 or WP_069317974.1.
- H+ + Nicotinamide adenine dinucleotide - reduced + Trans-Hexadec-2-enoyl-[acyl-carrier protein] -> Nicotinamide adenine dinucleotide + Palmitoyl-ACP (n-C16:0ACP) in the cytosol. Enoyl-[acyl-carrier-protein] reductase (NADH) (n-C16:0) (EC 1.3.1.9), encoded by WP_069316020.1.
- H+ + Malonyl-[acyl-carrier protein] + Palmitoyl-ACP (n-C16:0ACP) -> 3-Oxooctadecanoyl-[acyl-carrier protein] + Acyl carrier protein + CO2 in the cytosol. 3-oxoacyl-[acyl-carrier-protein] synthase (n-C18:0) (EC 2.3.1.41), encoded by WP_069315146.1 or WP_069316190.1 or WP_069317135.1 or WP_069317833.1 or WP_069317836.1.
- 3-Oxooctadecanoyl-[acyl-carrier protein] + H+ + Nicotinamide adenine dinucleotide phosphate - reduced <-> (R)-3-Hydroxyoctadecanoyl-[acyl-carrier protein] + Nicotinamide adenine dinucleotide phosphate in the cytosol. 3-oxoacyl-[acyl-carrier-protein] reductase (n-C18:0) (EC 1.1.1.100), encoded by WP_069316191.1 or WP_069316679.1 or WP_069318362.1.
- (R)-3-Hydroxyoctadecanoyl-[acyl-carrier protein] -> H2O + Trans-octadec-2-enoyl-[acyl-carrier protein] in the cytosol. 3-hydroxyacyl-[acyl-carrier-protein] dehydratase (n-C18:0) (EC 4.2.1.61), encoded by WP_069316355.1 or WP_069317841.1 or WP_069317974.1.
- H+ + Nicotinamide adenine dinucleotide - reduced + Trans-octadec-2-enoyl-[acyl-carrier protein] -> Nicotinamide adenine dinucleotide + Octadecanoyl-ACP (n-C18:0ACP) in the cytosol. Enoyl-[acyl-carrier-protein] reductase (NADH) (n-C18:0) (EC 1.3.1.9), encoded by WP_069316020.1.
- H+ + Nicotinamide adenine dinucleotide phosphate - reduced + Trans-octadec-2-enoyl-[acyl-carrier protein] -> Nicotinamide adenine dinucleotide phosphate + Octadecanoyl-ACP (n-C18:0ACP) in the cytosol. Enoyl-[acyl-carrier-protein] reductase (NADPH) (n-C18:0) (EC 1.3.1.10), encoded by WP_069316020.1.
- Acyl carrier protein + ATP + Tetradecanoate (n-C14:0) -> AMP + Myristoyl-ACP (n-C14:0ACP) + Diphosphate in the cytosol. Acyl-[acyl-carrier-protein] synthetase (n-C14:0) (EC 6.2.1.20), encoded by WP_069316622.1 or (WP_012989255.1 and WP_069316622.1).
- H2O + Myristoyl-ACP (n-C14:0ACP) -> Acyl carrier protein + H+ + Tetradecanoate (n-C14:0) in the cytosol. Fatty-acyl-ACP hydrolase (EC 3.1.2.14), encoded by WP_069316867.1.
- Acyl carrier protein + ATP + Tetradecenoate (n-C14:1) -> AMP + Diphosphate + Cis-tetradec-7-enoyl-[acyl-carrier protein] (n-C14:1) in the cytosol. Acyl-[acyl-carrier-protein] synthetase  (n-C14:1) (EC 6.2.1.20), encoded by WP_069316622.1 or (WP_012989255.1 and WP_069316622.1).
- H+ + Malonyl-[acyl-carrier protein] + Cis-tetradec-7-enoyl-[acyl-carrier protein] (n-C14:1) -> 3-oxo-cis-palm-9-eoyl-[acyl-carrier protein] + Acyl carrier protein + CO2 in the cytosol. 3-oxoacyl-[acyl-carrier-protein] synthase (n-C16:1) (EC 2.3.1.41), encoded by WP_069315146.1 or WP_069317135.1 or WP_069317833.1 or WP_069317836.1.
- 3-oxo-cis-palm-9-eoyl-[acyl-carrier protein] + H+ + Nicotinamide adenine dinucleotide phosphate - reduced -> (R)-3-hydroxy-cis-palm-9-eoyl-[acyl-carrier protein] + Nicotinamide adenine dinucleotide phosphate in the cytosol. 3-oxoacyl-[acyl-carrier-protein] reductase (n-C16:1) (EC 1.1.1.100), encoded by WP_069316191.1 or WP_069316679.1 or WP_069318362.1.
- (R)-3-hydroxy-cis-palm-9-eoyl-[acyl-carrier protein] -> H2O + Trans-3-cis-9-palmitoleoyl-[acyl-carrier protein] in the cytosol. 3-hydroxyacyl-[acyl-carrier-protein] dehydratase (n-C16:1) (EC 4.2.1.61), encoded by WP_069316355.1 or WP_069317841.1 or WP_069317974.1.
- H+ + Nicotinamide adenine dinucleotide - reduced + Trans-3-cis-9-palmitoleoyl-[acyl-carrier protein] -> Cis-hexadec-9-enoyl-[acyl-carrier protein] (n-C16:1) + Nicotinamide adenine dinucleotide in the cytosol. Enoyl-[acyl-carrier-protein] reductase (NADH) (n-C16:1) (EC 1.3.1.9), encoded by WP_069316020.1.
- H+ + Cis-hexadec-9-enoyl-[acyl-carrier protein] (n-C16:1) + Malonyl-[acyl-carrier protein] -> 3-oxo-cis-vacc-11-enoyl-[acyl-carrier protein] + Acyl carrier protein + CO2 in the cytosol. 3-oxoacyl-[acyl-carrier-protein] synthase (n-C18:1) (EC 2.3.1.179), encoded by WP_069316190.1 or WP_069317135.1 or WP_069317833.1 or WP_069317836.1.
- 3-oxo-cis-vacc-11-enoyl-[acyl-carrier protein] + H+ + Nicotinamide adenine dinucleotide phosphate - reduced -> (R)-3-hydroxy-cis-vacc-11-enoyl-[acyl-carrier protein] + Nicotinamide adenine dinucleotide phosphate in the cytosol. 3-oxoacyl-[acyl-carrier-protein] reductase (n-C18:1) (EC 1.1.1.100), encoded by WP_069316191.1 or WP_069316679.1 or WP_069318362.1.
- (R)-3-hydroxy-cis-vacc-11-enoyl-[acyl-carrier protein] -> H2O + Trans-3-cis-11-vacceoyl-[acyl-carrier protein] in the cytosol. 3-hydroxyacyl-[acyl-carrier-protein] dehydratase (n-C18:1) (EC 4.2.1.61), encoded by WP_069316355.1 or WP_069317841.1 or WP_069317974.1.
- H+ + Nicotinamide adenine dinucleotide - reduced + Trans-3-cis-11-vacceoyl-[acyl-carrier protein] -> Nicotinamide adenine dinucleotide + Cis-octadec-11-enoyl-[acyl-carrier protein] (n-C18:1) in the cytosol. Enoyl-[acyl-carrier-protein] reductase (NADH) (n-C18:1) (EC 1.3.1.9), encoded by WP_069316020.1.
- H+ + Nicotinamide adenine dinucleotide phosphate - reduced + Trans-3-cis-11-vacceoyl-[acyl-carrier protein] -> Nicotinamide adenine dinucleotide phosphate + Cis-octadec-11-enoyl-[acyl-carrier protein] (n-C18:1) in the cytosol. Enoyl-[acyl-carrier-protein] reductase (NADPH) (n-C18:1) (EC 1.3.1.10), encoded by WP_069316020.1.
- Acyl carrier protein + ATP + Hexadecanoate (n-C16:0) -> AMP + Palmitoyl-ACP (n-C16:0ACP) + Diphosphate in the cytosol. Acyl-[acyl-carrier-protein] synthetase  (n-C16:0) (EC 6.2.1.20), encoded by WP_069316622.1 or (WP_012989255.1 and WP_069316622.1).
- H2O + Palmitoyl-ACP (n-C16:0ACP) -> Acyl carrier protein + H+ + Hexadecanoate (n-C16:0) in the cytosol. Fatty-acyl-ACP hydrolase (EC 3.1.2.14), encoded by WP_069316867.1.
- Acyl carrier protein + ATP + Hexadecenoate (n-C16:1) -> AMP + Cis-hexadec-9-enoyl-[acyl-carrier protein] (n-C16:1) + Diphosphate in the cytosol. Acyl-[acyl-carrier-protein] synthetase  (n-C16:1), encoded by WP_069316622.1 or (WP_012989255.1 and WP_069316622.1).
- H2O + Cis-hexadec-9-enoyl-[acyl-carrier protein] (n-C16:1) -> Acyl carrier protein + H+ + Hexadecenoate (n-C16:1) in the cytosol. Fatty-acyl-ACP hydrolase (EC 3.1.2.14), encoded by WP_069316867.1.
- Acyl carrier protein + ATP + Octadecenoate (n-C18:1) -> AMP + Cis-octadec-11-enoyl-[acyl-carrier protein] (n-C18:1) + Diphosphate in the cytosol. Acyl-[acyl-carrier-protein] synthetase  (n-C18:1), encoded by WP_069316622.1 or (WP_012989255.1 and WP_069316622.1).
- Acyl carrier protein + ATP + Octadecanoate (n-C18:0) -> AMP + Octadecanoyl-ACP (n-C18:0ACP) + Diphosphate in the cytosol. Acyl-[acyl-carrier-protein] synthetase  (n-C18:0) (EC 6.2.1.20), encoded by WP_012989255.1 and WP_069316622.1.
- Acyl carrier protein + ATP + Dodecanoate (n-C12:0) -> AMP + Dodecanoyl-ACP (n-C12:0ACP) + Diphosphate in the cytosol. Acyl-[acyl-carrier-protein] synthetase  (n-C12:0) (EC 6.2.1.), encoded by WP_012989255.1 and WP_069316622.1.
- Dodecanoyl-ACP (n-C12:0ACP) + H2O -> Acyl carrier protein + Dodecanoate (n-C12:0) + H+ in the cytosol. Fatty-acyl-ACP hydrolase (EC 3.1.2.21), encoded by WP_069316867.1.
- Acyl carrier protein + ATP + Decanoate (n-C10:0) -> AMP + Decanoyl-ACP (n-C10:0ACP) + Diphosphate in the cytosol. Acyl-[acyl-carrier-protein] synthetase  (n-C10:0) (EC 6.2.1.20), encoded by WP_012989255.1 and WP_069316622.1.
- Decanoyl-ACP (n-C10:0ACP) + H2O -> Acyl carrier protein + Decanoate (n-C10:0) + H+ in the cytosol. Fatty-acyl-ACP hydrolase (EC 3.1.2.21), encoded by WP_069316867.1.
- Acyl carrier protein + ATP + Octanoate (n-C8:0) -> AMP + Octanoyl-ACP (n-C8:0ACP) + Diphosphate in the cytosol. Acyl-[acyl-carrier-protein] synthetase  (n-C8:0) (EC 6.2.1.), encoded by WP_012989255.1 and WP_069316622.1.
- H2O + Octanoyl-ACP (n-C8:0ACP) -> Acyl carrier protein + H+ + Octanoate (n-C8:0) in the cytosol. Fatty-acyl-ACP hydrolase (EC 3.1.2.21), encoded by WP_069316867.1.
- H+ + Nicotinamide adenine dinucleotide phosphate - reduced + Trans-3-cis-9-palmitoleoyl-[acyl-carrier protein] -> Cis-hexadec-9-enoyl-[acyl-carrier protein] (n-C16:1) + Nicotinamide adenine dinucleotide phosphate in the cytosol. Enoyl-[acyl-carrier-protein] reductase (NADPH) (n-C16:1) (EC 1.3.1.10), encoded by WP_069316020.1.
- H2O + Cis-tetradec-7-enoyl-[acyl-carrier protein] (n-C14:1) -> Acyl carrier protein + H+ + Tetradecenoate (n-C14:1) in the cytosol. Fatty-acyl-ACP hydrolase (EC 3.1.2.14), encoded by WP_069316867.1.
- H+ + Nicotinamide adenine dinucleotide phosphate - reduced + Trans-Hexadec-2-enoyl-[acyl-carrier protein] -> Nicotinamide adenine dinucleotide phosphate + Palmitoyl-ACP (n-C16:0ACP) in the cytosol. Enoyl-[acyl-carrier-protein] reductase (NADPH) (n-C16:0) (EC 1.3.1.10), encoded by WP_069316020.1.
- H+ + Nicotinamide adenine dinucleotide phosphate - reduced + Trans-Tetradec-2-enoyl-[acyl-carrier protein] -> Myristoyl-ACP (n-C14:0ACP) + Nicotinamide adenine dinucleotide phosphate in the cytosol. Enoyl-[acyl-carrier-protein] reductase (NADPH) (n-C14:0) (EC 2.3.1.86), encoded by WP_069316020.1.
- H+ + Nicotinamide adenine dinucleotide phosphate - reduced + Trans-Dodec-2-enoyl-[acyl-carrier protein] -> Dodecanoyl-ACP (n-C12:0ACP) + Nicotinamide adenine dinucleotide phosphate in the cytosol. Enoyl-[acyl-carrier-protein] reductase (NADPH) (n-C12:0) (EC 2.3.1.86), encoded by WP_069316020.1.
- H+ + Nicotinamide adenine dinucleotide phosphate - reduced + Trans-Dec-2-enoyl-[acyl-carrier protein] -> Decanoyl-ACP (n-C10:0ACP) + Nicotinamide adenine dinucleotide phosphate in the cytosol. Enoyl-[acyl-carrier-protein] reductase (NADPH) (n-C10:0) (EC 2.3.1.86), encoded by WP_069316020.1.
- Trans-Dec-2-enoyl-[acyl-carrier protein] <-> Cis-dec-3-enoyl-[acyl-carrier protein] (n-C10:1) in the cytosol. Trans-2-decenoyl-ACP isomerase, encoded by WP_069316355.1 or WP_069317841.1.
- Cis-dec-3-enoyl-[acyl-carrier protein] (n-C10:1) + H+ + Malonyl-[acyl-carrier protein] -> 3-oxo-cis-dodec-5-enoyl-[acyl-carrier protein] + Acyl carrier protein + CO2 in the cytosol. 3-oxoacyl-[acyl-carrier-protein] synthase (n-C12:1) (EC 2.3.1.41), encoded by WP_069315146.1 or WP_069317135.1 or WP_069317833.1 or WP_069317836.1.
- 3-oxo-cis-dodec-5-enoyl-[acyl-carrier protein] + H+ + Nicotinamide adenine dinucleotide phosphate - reduced -> (R)-3-hydroxy-cis-dodec-5-enoyl-[acyl-carrier protein] + Nicotinamide adenine dinucleotide phosphate in the cytosol. 3-oxoacyl-[acyl-carrier-protein] reductase (n-C12:1) (EC 1.1.1.100), encoded by WP_069316191.1 or WP_069316679.1 or WP_069318362.1.
- (R)-3-hydroxy-cis-dodec-5-enoyl-[acyl-carrier protein] -> H2O + Trans-3-cis-5-dodecenoyl-[acyl-carrier protein] in the cytosol. 3-hydroxyacyl-[acyl-carrier-protein] dehydratase (n-C12:1) (EC 4.2.1.61), encoded by WP_069316355.1 or WP_069317841.1 or WP_069317974.1.
- H+ + Nicotinamide adenine dinucleotide - reduced + Trans-3-cis-5-dodecenoyl-[acyl-carrier protein] -> Cis-dodec-5-enoyl-[acyl-carrier protein] (n-C12:1) + Nicotinamide adenine dinucleotide in the cytosol. Enoyl-[acyl-carrier-protein] reductase (NADH) (n-C12:1) (EC 1.3.1.9), encoded by WP_069316020.1.
- Cis-dodec-5-enoyl-[acyl-carrier protein] (n-C12:1) + H+ + Malonyl-[acyl-carrier protein] -> 3-oxo-cis-myristol-7-eoyl-[acyl-carrier protein] + Acyl carrier protein + CO2 in the cytosol. 3-oxoacyl-[acyl-carrier-protein] synthase (n-C14:1) (EC 2.3.1.41), encoded by WP_069315146.1 or WP_069317135.1 or WP_069317833.1 or WP_069317836.1.
- 3-oxo-cis-myristol-7-eoyl-[acyl-carrier protein] + H+ + Nicotinamide adenine dinucleotide phosphate - reduced -> (R)-3-hydroxy-cis-myristol-7-eoyl-[acyl-carrier protein] + Nicotinamide adenine dinucleotide phosphate in the cytosol. 3-oxoacyl-[acyl-carrier-protein] reductase (n-C14:1) (EC 1.1.1.100), encoded by WP_069316191.1 or WP_069316679.1 or WP_069318362.1.
- (R)-3-hydroxy-cis-myristol-7-eoyl-[acyl-carrier protein] -> H2O + Trans-3-cis-7-myristoleoyl-[acyl-carrier protein] in the cytosol. 3-hydroxyacyl-[acyl-carrier-protein] dehydratase (n-C14:1) (EC 4.2.1.61), encoded by WP_069316355.1 or WP_069317841.1 or WP_069317974.1.
- H+ + Nicotinamide adenine dinucleotide - reduced + Trans-3-cis-7-myristoleoyl-[acyl-carrier protein] -> Nicotinamide adenine dinucleotide + Cis-tetradec-7-enoyl-[acyl-carrier protein] (n-C14:1) in the cytosol. Enoyl-[acyl-carrier-protein] reductase (NADH) (n-C14:1) (EC 1.3.1.9), encoded by WP_069316020.1.
- H+ + Nicotinamide adenine dinucleotide phosphate - reduced + Trans-3-cis-7-myristoleoyl-[acyl-carrier protein] -> Nicotinamide adenine dinucleotide phosphate + Cis-tetradec-7-enoyl-[acyl-carrier protein] (n-C14:1) in the cytosol. Enoyl-[acyl-carrier-protein] reductase (NADPH) (n-C14:1) (EC 1.3.1.10), encoded by WP_069316020.1.
- H+ + Nicotinamide adenine dinucleotide phosphate - reduced + Trans-3-cis-5-dodecenoyl-[acyl-carrier protein] -> Cis-dodec-5-enoyl-[acyl-carrier protein] (n-C12:1) + Nicotinamide adenine dinucleotide phosphate in the cytosol. Enoyl-[acyl-carrier-protein] reductase (NADPH) (n-C12:1) (EC 1.3.1.10), encoded by WP_069316020.1.
- H+ + Nicotinamide adenine dinucleotide phosphate - reduced + Trans-Oct-2-enoyl-[acyl-carrier protein] -> Nicotinamide adenine dinucleotide phosphate + Octanoyl-ACP (n-C8:0ACP) in the cytosol. Enoyl-[acyl-carrier-protein] reductase (NADPH) (n-C8:0) (EC 2.3.1.86), encoded by WP_069316020.1.
- H+ + Nicotinamide adenine dinucleotide phosphate - reduced + Trans-Hex-2-enoyl-[acyl-carrier protein] -> Hexanoyl-ACP (n-C6:0ACP) + Nicotinamide adenine dinucleotide phosphate in the cytosol. Enoyl-[acyl-carrier-protein] reductase (NADPH) (n-C6:0) (EC 2.3.1.86), encoded by WP_069316020.1.
- But-2-enoyl-[acyl-carrier protein] + H+ + Nicotinamide adenine dinucleotide phosphate - reduced -> Butyryl-ACP (n-C4:0ACP) + Nicotinamide adenine dinucleotide phosphate in the cytosol. Enoyl-[acyl-carrier-protein] reductase (NADPH) (n-C4:0) (EC 2.3.1.86), encoded by WP_069316020.1.
- 2 D-Alanine + ATP <-> ADP + D-Alanyl-D-alanine + H+ + Phosphate in the cytosol. D-alanine-D-alanine ligase (reversible) (EC 6.3.2.4), encoded by WP_069316767.1.
- D-Alanyl-D-alanine + ATP + UDP-N-acetylmuramoyl-L-alanyl-D-gamma-glutamyl-meso-2,6-diaminopimelate -> ADP + H+ + Phosphate + UDP-N-acetylmuramoyl-L-alanyl-D-glutamyl-meso-2,6-diaminopimeloyl-D-alanyl-D-alanine in the cytosol. UDP-N-acetylmuramoyl-L-alanyl-D-glutamyl-meso-2,6-diaminopimeloyl-D-alanyl-D-alanine synthetase (EC 6.3.2.10), encoded by WP_069316772.1.
- Undecaprenyl phosphate + UDP-N-acetylmuramoyl-L-alanyl-D-glutamyl-meso-2,6-diaminopimeloyl-D-alanyl-D-alanine -> Undecaprenyl-diphospho-N-acetylmuramoyl-L-alanyl-D-glutamyl-meso-2,6-diaminopimeloyl-D-alanyl-D-alanine + UMP in the cytosol. Phospho-N-acetylmuramoyl-pentapeptide-transferase (meso-2,6-diaminopimelate) (EC 2.7.8.13), encoded by WP_069316771.1.
- UDP-N-acetyl-D-glucosamine + Undecaprenyl-diphospho-N-acetylmuramoyl-L-alanyl-D-glutamyl-meso-2,6-diaminopimeloyl-D-alanyl-D-alanine -> H+ + Undecaprenyl-diphospho-N-acetylmuramoyl-(N-acetylglucosamine)-L-ala-D-glu-meso-2,6-diaminopimeloyl-D-ala-D-ala + UDP in the cytosol. UDP-N-acetylglucosamine-N-acetylmuramyl-(pentapeptide)pyrophosphoryl-undecaprenol N-acetylglucosamine transferase (EC 2.4.1.227), encoded by WP_069316769.1.
- Ethanolamine -> Acetaldehyde + Ammonium in the cytosol. Ethanolamine ammonia-lyase (EC 4.3.1.7), no gene assigned.
- ATP [cytosol] + Coenzyme A [cytosol] + Decanoate (n-C10:0) [periplasm] + H+ [periplasm] -> AMP [cytosol] + Decanoyl-CoA (n-C10:0CoA) [cytosol] + H+ [cytosol] + Diphosphate [cytosol]. Fatty-acid-CoA ligase (decanoate transport via vectoral Co-A coupling), encoded by WP_069315646.1 or WP_069318361.1.
- ATP [cytosol] + Coenzyme A [cytosol] + Dodecanoate (n-C12:0) [periplasm] + H+ [periplasm] -> AMP [cytosol] + Dodecanoyl-CoA (n-C12:0CoA) [cytosol] + H+ [cytosol] + Diphosphate [cytosol]. Fatty-acid-CoA ligase (dodecanoate transport via vectoral Co-A coupling), encoded by WP_069315646.1 or WP_069318361.1.
- ATP [cytosol] + Coenzyme A [cytosol] + H+ [periplasm] + Tetradecanoate (n-C14:0) [periplasm] -> AMP [cytosol] + H+ [cytosol] + Diphosphate [cytosol] + Tetradecanoyl-CoA (n-C14:0CoA) [cytosol]. Fatty-acid-CoA ligase (tetradecanoate transport via vectoral Co-A coupling), encoded by WP_069315646.1 or WP_069318361.1.
- H2O + Tetradecanoyl-CoA (n-C14:0CoA) -> Coenzyme A + H+ + Tetradecanoate (n-C14:0) in the cytosol. Fatty-acid-CoA thioesterase (tetradecanoate) (EC 3.1.2.2), encoded by WP_069315864.1.
- ATP [cytosol] + Coenzyme A [cytosol] + H+ [periplasm] + Tetradecenoate (n-C14:1) [periplasm] -> AMP [cytosol] + H+ [cytosol] + Diphosphate [cytosol] + Tetradecenoyl-CoA (n-C14:1CoA) [cytosol]. Fatty-acid-CoA ligase (tetradecenoate transport via vectoral Co-A coupling), encoded by WP_069315646.1 or WP_069318361.1.
- ATP [cytosol] + Coenzyme A [cytosol] + H+ [periplasm] + Hexadecanoate (n-C16:0) [periplasm] -> AMP [cytosol] + H+ [cytosol] + Palmitoyl-CoA (n-C16:0CoA) [cytosol] + Diphosphate [cytosol]. Fatty-acid-CoA ligase (hexadecanoate transport via vectoral Co-A coupling), encoded by WP_069315646.1 or WP_069318361.1.
- H2O + Palmitoyl-CoA (n-C16:0CoA) -> Coenzyme A + H+ + Hexadecanoate (n-C16:0) in the cytosol. Fatty-acid-CoA thioesterase (hexadecanoate) (EC 3.1.2.22), encoded by WP_069315864.1.
- ATP [cytosol] + Coenzyme A [cytosol] + H+ [periplasm] + Hexadecenoate (n-C16:1) [periplasm] -> AMP [cytosol] + H+ [cytosol] + Hexadecenoyl-CoA (n-C16:1CoA) [cytosol] + Diphosphate [cytosol]. Fatty-acid-CoA ligase (hexadecenoate transport via vectoral Co-A coupling), encoded by WP_069315646.1 or WP_069318361.1.
- H2O + Hexadecenoyl-CoA (n-C16:1CoA) -> Coenzyme A + H+ + Hexadecenoate (n-C16:1) in the cytosol. Fatty-acid-CoA thioesterase (hexadecenoate), encoded by WP_069315864.1.
- ATP [cytosol] + Coenzyme A [cytosol] + H+ [periplasm] + Octadecanoate (n-C18:0) [periplasm] -> AMP [cytosol] + H+ [cytosol] + Diphosphate [cytosol] + Stearoyl-CoA (n-C18:0CoA) [cytosol]. Fatty-acid-CoA ligase (octadecanoate transport via vectoral Co-A coupling), encoded by WP_069315646.1 or WP_069318361.1.
- ATP [cytosol] + Coenzyme A [cytosol] + H+ [periplasm] + Octadecenoate (n-C18:1) [periplasm] -> AMP [cytosol] + H+ [cytosol] + Octadecenoyl-CoA (n-C18:1CoA) [cytosol] + Diphosphate [cytosol]. Fatty-acid-CoA ligase (octadecenoate transport via vectoral Co-A coupling), encoded by WP_069315646.1 or WP_069318361.1.
- ATP [cytosol] + Coenzyme A [cytosol] + H+ [periplasm] + Hexanoate (n-C6:0) [periplasm] -> AMP [cytosol] + H+ [cytosol] + Hexanoyl-CoA (n-C6:0CoA) [cytosol] + Diphosphate [cytosol]. Fatty-acid-CoA ligase (hexanoate transport via vectoral Co-A coupling), encoded by WP_069315646.1 or WP_069318361.1.
- ATP [cytosol] + Coenzyme A [cytosol] + H+ [periplasm] + Octanoate (n-C8:0) [periplasm] -> AMP [cytosol] + H+ [cytosol] + Octanoyl-CoA (n-C8:0CoA) [cytosol] + Diphosphate [cytosol]. Fatty-acid-CoA ligase (octanoate transport via vectoral Co-A coupling), encoded by WP_069315646.1 or WP_069318361.1.
- Acetyl-CoA + D-Glucosamine 1-phosphate -> N-Acetyl-D-glucosamine 1-phosphate + Coenzyme A + H+ in the cytosol. Glucosamine-1-phosphate N-acetyltransferase (EC 2.3.1.157), encoded by WP_069317459.1.
- N-Acetyl-D-glucosamine 1-phosphate + H+ + UTP -> Diphosphate + UDP-N-acetyl-D-glucosamine in the cytosol. UDP-N-acetylglucosamine diphosphorylase (EC 2.7.7.23), encoded by WP_069317459.1.
- UDP-N-acetyl-D-glucosamine + Undecaprenyl phosphate -> UMP + Undecaprenyl diphospho N-acetyl-glucosamine in the cytosol. UDP-N-acetylglucosamine:undecaprenylphosphate N-acetylglucosamine -1-phosphate transferase, encoded by WP_069318512.1.
- UDP-N-acetyl-D-mannosaminouronate + Undecaprenyl diphospho N-acetyl-glucosamine -> H+ + UDP + Undecaprenyl-diphospho-N-acetylglucosamine-N-acetylmannosaminuronate in the cytosol. UDP-N-acetyl-D-mannosaminuronic acid transferase (EC 2.4.1.180), encoded by WP_069317284.1.
- DTDP-4-acetamido-4,6-dideoxy-D-galactose + Undecaprenyl-diphospho-N-acetylglucosamine-N-acetylmannosaminuronate -> DTDP + H+ + Undecaprenyl-diphospho N-acetylglucosamine-N-acetylmannosaminuronate-N-acetamido-4,6-dideoxy-D-galactose in the cytosol. DTDP-N-4-acetamido-4,6-dideoxy-D-galactose transferase (EC 2.4.1.325), encoded by WP_069317285.1 or WP_069317286.1.
- UDP-N-acetyl-D-glucosamine <-> UDP-N-acetyl-D-mannosamine in the cytosol. UDP-N-acetylglucosamine 2-epimerase (EC 5.1.3.14), encoded by WP_069317293.1.
- H2O + 2 Nicotinamide adenine dinucleotide + UDP-N-acetyl-D-mannosamine -> 3 H+ + 2 Nicotinamide adenine dinucleotide - reduced + UDP-N-acetyl-D-mannosaminouronate in the cytosol. UDP-N-acetyl-D-mannosamine oxidoreductase (EC 1.1.1.336), encoded by WP_069317292.1.
- Phosphoenolpyruvate + UDP-N-acetyl-D-glucosamine -> Phosphate + UDP-N-acetyl-3-O-(1-carboxyvinyl)-D-glucosamine in the cytosol. UDP-N-acetylglucosamine 1-carboxyvinyltransferase (EC 2.5.1.7), encoded by WP_069317801.1.
- H+ + Nicotinamide adenine dinucleotide phosphate - reduced + UDP-N-acetyl-3-O-(1-carboxyvinyl)-D-glucosamine -> Nicotinamide adenine dinucleotide phosphate + UDP-N-acetylmuramate in the cytosol. UDP-N-acetylenolpyruvoylglucosamine reductase (EC 1.3.1.98), encoded by WP_069317342.1.
- L-Alanine + ATP + UDP-N-acetylmuramate -> ADP + H+ + Phosphate + UDP-N-acetylmuramoyl-L-alanine in the cytosol. UDP-N-acetylmuramoyl-L-alanine synthetase (EC 6.3.2.8), encoded by WP_069316768.1.
- ATP + D-Glutamate + UDP-N-acetylmuramoyl-L-alanine -> ADP + H+ + Phosphate + UDP-N-acetylmuramoyl-L-alanyl-D-glutamate in the cytosol. UDP-N-acetylmuramoyl-L-alanyl-D-glutamate synthetase (EC 6.3.2.9), encoded by WP_069318477.1.
- Meso-2,6-Diaminoheptanedioate + ATP + UDP-N-acetylmuramoyl-L-alanyl-D-glutamate -> ADP + H+ + Phosphate + UDP-N-acetylmuramoyl-L-alanyl-D-gamma-glutamyl-meso-2,6-diaminopimelate in the cytosol. UDP-N-acetylmuramoyl-L-alanyl-D-glutamyl-meso-2,6-diaminopimelate synthetase (EC 6.3.2.13), encoded by WP_069316773.1.
- DTTP + D-Glucose 1-phosphate + H+ -> DTDPglucose + Diphosphate in the cytosol. Glucose-1-phosphate thymidylyltransferase (EC 2.7.7.24), encoded by WP_069317290.1.
- DTDPglucose -> DTDP-4-dehydro-6-deoxy-D-glucose + H2O in the cytosol. DTDPglucose 4,6-dehydratase (EC 4.2.1.46), encoded by WP_069317291.1 or WP_069318084.1.
- DTDP-4-dehydro-6-deoxy-D-glucose + L-Glutamate -> 2-Oxoglutarate + DTDP-4-amino-4,6-dideoxy-D-galactose in the cytosol. DTDP-4-amino-4,6-dideoxy-D-glucose transaminase (EC 2.6.1.59), encoded by WP_069317288.1.
- Acetyl-CoA + DTDP-4-amino-4,6-dideoxy-D-galactose -> Coenzyme A + DTDP-4-acetamido-4,6-dideoxy-D-galactose + H+ in the cytosol. DTDP-4-amino-4,6-dideoxy-D-glucose acetyltransferase (EC 2.3.1.210), encoded by WP_069317289.1.
- DTDP-4-dehydro-6-deoxy-D-glucose -> DTDP-4-dehydro-6-deoxy-L-mannose in the cytosol. DTDP-4-dehydrorhamnose 3,5-epimerase (EC 5.1.3.13), no gene assigned.
- DTDP-4-dehydro-6-deoxy-L-mannose + H+ + Nicotinamide adenine dinucleotide phosphate - reduced -> DTDP-L-rhamnose + Nicotinamide adenine dinucleotide phosphate in the cytosol. DTDP-4-dehydrorhamnose reductase (EC 1.1.1.133), no gene assigned.
- D-Glucose 1-phosphate + H+ + UTP -> Diphosphate + UDPglucose in the cytosol. UTP-glucose-1-phosphate uridylyltransferase (irreversible) (EC 2.7.7.9), encoded by WP_069315883.1.
- H2O + 2 Nicotinamide adenine dinucleotide + UDPglucose -> 3 H+ + 2 Nicotinamide adenine dinucleotide - reduced + UDP-D-glucuronate in the cytosol. UDPglucose 6-dehydrogenase (EC 1.1.1.22), encoded by WP_069315882.1.
- D-Fructose 6-phosphate + L-Glutamine -> D-Glucosamine 6-phosphate + L-Glutamate in the cytosol. Glutamine-fructose-6-phosphate transaminase (EC 2.6.1.16), encoded by WP_069317458.1.
- D-Glucosamine 1-phosphate <-> D-Glucosamine 6-phosphate in the cytosol. Phosphoglucosamine mutase (EC 5.4.2.10), encoded by WP_069317202.1.
- D-Glutamate <-> L-Glutamate in the cytosol. Glutamate racemase (EC 5.1.1.3), encoded by WP_069317343.1.
- H2O + 1D-myo-Inositol 1-phosphate -> Myo-Inositol + Phosphate in the cytosol. Myo-inositol 1-phosphatase (EC 3.1.3.25), encoded by WP_069315066.1.
- H2O + 0.02 Phosphatidylglycerol (Ecoli) -> H+ + 0.36 Hexadecanoate (n-C16:0) + 0.07 Hexadecenoate (n-C16:1) + 0.5 Octadecenoate (n-C18:1) + 0.02 Tetradecanoate (n-C14:0) + 0.05 Tetradecenoate (n-C14:1) + 0.02 Acyl-glycerophosphoglycerol (E.coli) in the cytosol. Phospholipase A (phosphatidylglycerol), encoded by WP_084023177.1.
- H2O + 0.02 Acyl-glycerophosphoglycerol (E.coli) -> Glycerophosphoglycerol + H+ + 0.36 Hexadecanoate (n-C16:0) + 0.07 Hexadecenoate (n-C16:1) + 0.5 Octadecenoate (n-C18:1) + 0.02 Tetradecanoate (n-C14:0) + 0.05 Tetradecenoate (n-C14:1) in the cytosol. Lysophospholipase L (acyl-glycerophosphoglycerol), encoded by WP_069317267.1.
- H2O + 0.02 Phosphatidylethanolamine (ecoli) -> H+ + 0.36 Hexadecanoate (n-C16:0) + 0.07 Hexadecenoate (n-C16:1) + 0.5 Octadecenoate (n-C18:1) + 0.02 Tetradecanoate (n-C14:0) + 0.05 Tetradecenoate (n-C14:1) + 0.02 Acyl-glycerophosphoethanolamine (E.coli) in the cytosol. Phosphlipase A (phosphatidylethanolamine), encoded by WP_084023177.1.
- H2O + 0.02 Acyl-glycerophosphoethanolamine (E.coli) -> Sn-Glycero-3-phosphoethanolamine + H+ + 0.36 Hexadecanoate (n-C16:0) + 0.07 Hexadecenoate (n-C16:1) + 0.5 Octadecenoate (n-C18:1) + 0.02 Tetradecanoate (n-C14:0) + 0.05 Tetradecenoate (n-C14:1) in the cytosol. Lysophospholipase L (acyl-glycerophosphoethanolamine), encoded by WP_069317267.1.
- H2O + Undecaprenyl diphosphate -> H+ + Phosphate + Undecaprenyl phosphate in the cytosol. Undecaprenyl-diphosphatase, encoded by WP_069316418.1.
- Undecaprenyl phosphate + Uridine 5''-diphospho-{beta}-4-deoxy-4-amino-L-arabinose -> Undecaprenyl phosphate-4-amino-4-deoxy-L-arabinose + UDP in the cytosol. Undecaprenyl phosphate 4-amino-4-deoxy L-arabinose synthase, encoded by WP_069316060.1.
- H2O + Undecaprenyl diphosphate -> H+ + Phosphate + Undecaprenyl phosphate in the periplasm. Undecaprenyl-diphosphatase (periplasm), encoded by WP_069316418.1.

Genes: WP_069316355.1, WP_069317841.1, WP_069317974.1, WP_069316191.1, WP_069316679.1, WP_069318362.1, WP_069315146.1, WP_069316190.1, WP_069317135.1, WP_069317833.1, WP_069317836.1, WP_069316622.1, WP_012989255.1, WP_069317285.1, WP_069317286.1, WP_069318512.1, WP_069317284.1, WP_069316767.1, WP_069316020.1, WP_069316867.1, WP_069315864.1, WP_069315646.1, WP_069318361.1, WP_069317459.1, WP_069317290.1, WP_069315883.1, WP_069317458.1, WP_069317343.1, WP_069317267.1, WP_069315066.1, WP_069316771.1, WP_069317202.1, WP_084023177.1, WP_069317289.1, WP_069317288.1, WP_069317291.1, WP_069318084.1, WP_069316773.1, WP_069317292.1, WP_069317293.1, WP_069317801.1, WP_069316769.1, WP_069318477.1, WP_069316768.1, WP_069317342.1, WP_069316418.1, WP_069315882.1, WP_069316772.1, WP_069316060.1